Valine, leucine and isoleucine degradation - Xylocopilactobacillus apis
KEGG pathway xak00280
Organism: Xylocopilactobacillus apis (Prokaryotes > Bacteria > Bacilli > Xylocopilactobacillus)
Genes are placed on KEGG's reference pathway by orthology. The organism may not use every step.
Class: Metabolism > Amino acid metabolism

[Reactions]
* L-Leucine <=> 4-Methyl-2-oxopentanoate. L-Leucine + 2-Oxoglutarate <=> 4-Methyl-2-oxopentanoate + L-Glutamate (R01090, EC 2.6.1.42). Catalysed by branched-chain amino acid aminotransferase: bcaT (KIMC2_07580).
* Acetyl-CoA <=> Acetoacetyl-CoA. 2 Acetyl-CoA <=> CoA + Acetoacetyl-CoA (R00238, EC 2.3.1.9). Catalysed by acetyl-CoA C-acetyltransferase: KIMC2_13520.
* Acetyl-CoA + Acetoacetyl-CoA => (S)-3-Hydroxy-3-methylglutaryl-CoA. (S)-3-Hydroxy-3-methylglutaryl-CoA + CoA <=> Acetyl-CoA + H2O + Acetoacetyl-CoA (R01978, EC 2.3.3.10). Catalysed by hydroxymethylglutaryl-CoA synthase: KIMC2_13500.
* L-Valine <=> 3-Methyl-2-oxobutanoic acid. L-Valine + 2-Oxoglutarate <=> 3-Methyl-2-oxobutanoic acid + L-Glutamate (R01214, EC 2.6.1.42). Catalysed by branched-chain amino acid aminotransferase: bcaT.
* L-Isoleucine <=> (S)-3-Methyl-2-oxopentanoic acid. L-Isoleucine + 2-Oxoglutarate <=> (S)-3-Methyl-2-oxopentanoic acid + L-Glutamate (R02199, EC 2.6.1.42). Catalysed by branched-chain amino acid aminotransferase: bcaT.
